Ergothioneine biosynthesis in Micromonospora costi

Class: Amino-acid biosynthesis. Proteins placed by automatic annotation (unreviewed entries).

Member: glutamate--cysteine ligase (EC 6.3.2.2). Genes: egtA (D7193_33060, A0A3A9ZJ78)
  L-cysteine + L-glutamate + ATP = gamma-L-glutamyl-L-cysteine + ADP + phosphate + H(+) [RHEA:13285]
Member: L-histidine N(alpha)-methyltransferase (EC 2.1.1.44). Genes: egtD (D7193_33045, A0A3A9ZI91)
  L-histidine + 3 S-adenosyl-L-methionine = hercynine + 3 S-adenosyl-L-homocysteine + 3 H(+) [RHEA:38471]
Member: gamma-glutamyl hercynylcysteine S-oxide synthase (EC 1.14.99.50). Genes: egtB (D7193_33055, A0A3A9ZJX2)
  gamma-L-glutamyl-L-cysteine + hercynine + O2 = gamma-L-glutamyl-hercynylcysteine S-oxide + H2O [RHEA:42672]
Member: gamma-glutamyl hercynylcysteine S-oxide hydrolase (EC 3.5.1.118). Genes: egtC (D7193_33050, A0A3A9ZIJ9)
  gamma-L-glutamyl-hercynylcysteine S-oxide + H2O = S-(hercyn-2-yl)-L-cysteine S-oxide + L-glutamate [RHEA:42684]
